Organism: Niabella drilacis. Proteins placed by automatic annotation (unreviewed entries).

Sub-pathway: L-valine from pyruvate
Step 1 of 4: acetolactate synthase (EC 2.2.1.6). Genes: SAMN04487894_10734 (A0A1G6T0Z5), SAMN04487894_10729 (A0A1G6T121)
  2 pyruvate + H(+) = (2S)-2-acetolactate + CO2 [RHEA:25249]
Step 2 of 4: ketol-acid reductoisomerase (NADP(+)) (EC 1.1.1.86); ketol-acid reductoisomerase [NAD(P)(+)] (EC 1.1.1.383). Genes: ilvC (SAMN04487894_10726, A0A1G6SYL4)
  (2R)-2,3-dihydroxy-3-methylbutanoate + NADP(+) = (2S)-2-acetolactate + NADPH + H(+) [RHEA:22068]
  (2R,3R)-2,3-dihydroxy-3-methylpentanoate + NADP(+) = (S)-2-ethyl-2-hydroxy-3-oxobutanoate + NADPH + H(+) [RHEA:13493]
Step 3 of 4: dihydroxy-acid dehydratase (EC 4.2.1.9). Genes: ilvD (SAMN04487894_10736, A0A1G6SZS7)
  (2R)-2,3-dihydroxy-3-methylbutanoate = 3-methyl-2-oxobutanoate + H2O [RHEA:24809]
  (2R,3R)-2,3-dihydroxy-3-methylpentanoate = (S)-3-methyl-2-oxopentanoate + H2O [RHEA:27694]
Step 4 of 4: branched-chain-amino-acid transaminase (EC 2.6.1.42). Genes: SAMN04487894_10183 (A0A1G6I451)
  L-valine + 2-oxoglutarate = 3-methyl-2-oxobutanoate + L-glutamate [RHEA:24813]
  L-isoleucine + 2-oxoglutarate = (S)-3-methyl-2-oxopentanoate + L-glutamate [RHEA:24801]
  L-leucine + 2-oxoglutarate = 4-methyl-2-oxopentanoate + L-glutamate [RHEA:18321]

Pathway: L-valine biosynthesis (amino-acid biosynthesis) in Niabella drilacis.
